Organism: Bradyrhizobium japonicum USDA 6, genome GCF_000284375.1 (Alphaproteobacteria); 17 of 20 orthologous groups of one pathway present.

- PurF, Glutamine phosphoribosylpyrophosphate amidotransferase (COG0034; EC 2.4.2.14): BJ6T_RS27670 (WP_014495832.1, 501 aa)
  5-phospho-beta-D-ribosylamine + L-glutamate + diphosphate = 5-phospho-alpha-D-ribose 1-diphosphate + L-glutamine + H2O
- PurD, Phosphoribosylamine-glycine ligase (COG0151; EC 6.3.4.13): BJ6T_RS08735 (WP_014491946.1, 427 aa)
  5-phospho-beta-D-ribosylamine + glycine + ATP = N(1)-(5-phospho-beta-D-ribosyl)glycinamide + ADP + phosphate + H(+)
- PurN, Folate-dependent phosphoribosylglycinamide formyltransferase (COG0299; EC 2.1.2.2): BJ6T_RS27310 (WP_014495760.1, 217 aa)
  N(1)-(5-phospho-beta-D-ribosyl)glycinamide + (6R)-10-formyltetrahydrofolate = N(2)-formyl-N(1)-(5-phospho-beta-D-ribosyl)glycinamide + (6S)-5,6,7,8-tetrahydrofolate + H(+)
- PurU, Formyltetrahydrofolate hydrolase (COG0788; EC 3.5.1.10): BJ6T_RS17960 (WP_014493876.1, 287 aa)
  (6R)-10-formyltetrahydrofolate + H2O = (6S)-5,6,7,8-tetrahydrofolate + formate + H(+)
- PurL1, Phosphoribosylformylglycinamidine (FGAM) synthase, synthetase domain (COG0046; EC 6.3.5.3): BJ6T_RS19245 (WP_014494133.1, 736 aa)
  N(2)-formyl-N(1)-(5-phospho-beta-D-ribosyl)glycinamide + L-glutamine + ATP + H2O = 2-formamido-N(1)-(5-O-phospho-beta-D-ribosyl)acetamidine + L-glutamate + ADP + phosphate + H(+)
- PurL2, Phosphoribosylformylglycinamidine (FGAM) synthase, glutamine amidotransferase domain (COG0047; EC 6.3.5.3): BJ6T_RS19215 (WP_014494127.1, 233 aa)
  N(2)-formyl-N(1)-(5-phospho-beta-D-ribosyl)glycinamide + L-glutamine + ATP + H2O = 2-formamido-N(1)-(5-O-phospho-beta-D-ribosyl)acetamidine + L-glutamate + ADP + phosphate + H(+)
- PurS, Phosphoribosylformylglycinamidine (FGAM) synthase, PurS subunit (COG1828; EC 6.3.5.3): BJ6T_RS19205 (WP_014494125.1, 79 aa)
  N(2)-formyl-N(1)-(5-phospho-beta-D-ribosyl)glycinamide + L-glutamine + ATP + H2O = 2-formamido-N(1)-(5-O-phospho-beta-D-ribosyl)acetamidine + L-glutamate + ADP + phosphate + H(+)
- PurM, Phosphoribosylaminoimidazole (AIR) synthetase (COG0150; EC 6.3.3.1): BJ6T_RS27315 (WP_014495761.1, 357 aa)
  2-formamido-N(1)-(5-O-phospho-beta-D-ribosyl)acetamidine + ATP = 5-amino-1-(5-phospho-beta-D-ribosyl)imidazole + ADP + phosphate + H(+)
- PurK, Phosphoribosylaminoimidazole carboxylase (NCAIR synthetase) (COG0026; EC 6.3.4.18): BJ6T_RS11090 (WP_014492444.1, 368 aa)
  5-amino-1-(5-phospho-beta-D-ribosyl)imidazole + hydrogencarbonate + ATP = 5-carboxyamino-1-(5-phospho-D-ribosyl)imidazole + ADP + phosphate + 2 H(+)
- PurE, Phosphoribosylcarboxyaminoimidazole (NCAIR) mutase (COG0041; EC 5.4.99.18): BJ6T_RS11095 (WP_014492445.1, 162 aa)
  5-carboxyamino-1-(5-phospho-D-ribosyl)imidazole + H(+) = 5-amino-1-(5-phospho-D-ribosyl)imidazole-4-carboxylate
- PurC, Phosphoribosylaminoimidazole-succinocarboxamide (SAICAR) synthase (COG0152; EC 6.3.2.6): BJ6T_RS03995 (WP_014490995.1, 304 aa), BJ6T_RS19200 (WP_172782948.1, 255 aa)
  5-amino-1-(5-phospho-D-ribosyl)imidazole-4-carboxylate + L-aspartate + ATP = (2S)-2-[5-amino-1-(5-phospho-beta-D-ribosyl)imidazole-4-carboxamido]succinate + ADP + phosphate + 2 H(+)
- PurB, Adenylosuccinate lyase (COG0015; EC 4.3.2.2): BJ6T_RS19400 (WP_014494164.1, 435 aa), BJ6T_RS19535 (WP_014494192.1, 451 aa), BJ6T_RS41215 (WP_014498452.1, 453 aa)
  (1) N(6)-(1,2-dicarboxyethyl)-AMP = fumarate + AMP. (2) (2S)-2-[5-amino-1-(5-phospho-beta-D-ribosyl)imidazole-4-carboxamido]succinate = 5-amino-1-(5-phospho-beta-D-ribosyl)imidazole-4-carboxamide + fumarate
- PurH, Phosphoribosylaminoimidazolecarboxamide formyltransferase (AICAR transformylase) (COG0138; EC 2.1.2.3): BJ6T_RS02660 (WP_014490745.1, 530 aa)
  (6R)-10-formyltetrahydrofolate + 5-amino-1-(5-phospho-beta-D-ribosyl)imidazole-4-carboxamide = 5-formamido-1-(5-phospho-D-ribosyl)imidazole-4-carboxamide + (6S)-5,6,7,8-tetrahydrofolate
- PurA, Adenylosuccinate synthase (COG0104; EC 6.3.4.4): BJ6T_RS11360 (WP_014492495.1, 430 aa)
  IMP + L-aspartate + GTP = N(6)-(1,2-dicarboxyethyl)-AMP + GDP + phosphate + 2 H(+)
- GuaB, IMP dehydrogenase/GMP reductase (COG0516; EC 1.1.1.205): BJ6T_RS28155 (WP_028169786.1, 497 aa)
  IMP + NAD(+) + H2O = XMP + NADH + H(+)
- GuaA1, GMP synthase, glutamine amidotransferase domain (COG0518; EC 6.3.5.2): BJ6T_RS02525 (WP_028169688.1, 264 aa), BJ6T_RS10580 (WP_014492340.1, 237 aa), BJ6T_RS28055 (WP_014495907.1, 532 aa), BJ6T_RS29245 (WP_014496155.1, 248 aa)
  XMP + L-glutamine + ATP + H2O = GMP + L-glutamate + AMP + diphosphate + 2 H(+)
- GuaA2, GMP synthase, PP-ATPase domain/subunit (COG0519; EC 6.3.5.2): BJ6T_RS28055 (WP_014495907.1, 532 aa)
  XMP + L-glutamine + ATP + H2O = GMP + L-glutamate + AMP + diphosphate + 2 H(+)
Not found in this genome: PurT (COG0027), PurP (COG1759), PurO (COG3363)

Pathway or system: Purine biosynthesis.
